AGORA2 Brevibacillus brevis FJAT 0809 GLX: Arginine and proline metabolism
Organism: Brevibacillus brevis FJAT 0809 GLX
41 reactions and 80 genes.

1. 5-deoxyadenosine nuclosidase (5DOAN)
   5-Deoxyadenosine + Water → 5-deoxyribose + Adenine  (cytosol)

2. acetylornithine transaminase (ACOTA), EC 2.6.1.11
   N(2)-acetyl-L-ornithine + 2-Oxoglutarate ⇌ 2-acetamido-5-oxopentanoate + L-glutamate  (cytosol)
   Genes: 1129895.3.4150_7.peg

3. glutamate 5-kinase (GLU5K), EC 2.7.2.11
   ATP + L-glutamate → ADP + L-Glutamate 5-phosphate  (cytosol)
   Genes: 1129895.3.4880.peg

4. Glutamate-5-semialdehyde dehydrogenase, reversible (G5SDr), EC 1.2.1.41
   L-Glutamate 5-phosphate + proton + Nicotinamide adenine dinucleotide phosphate - reduced ⇌ L-Glutamate 5-semialdehyde + Nicotinamide adenine dinucleotide phosphate + hydrogenphosphate  (cytosol)
   Genes: 1129895.3.4879.peg

5. ornithine transacetylase (ORNTAC), EC 2.3.1.35
   N(2)-acetyl-L-ornithine + L-glutamate ⇌ N-acetyl-L-glutamate(2-) + Ornithine  (cytosol)
   Genes: 1129895.3.1130_17.peg or 1129895.3.1977_17.peg or 1129895.3.3812_17.peg

6. L-Arginine:glycine amidinotransferase (ARGAMDTR)
   4-Aminobutanoate + L-arginine ⇌ 4-Guanidinobutanoate + Ornithine  (cytosol)
   Genes: fsa [WP_015893657.1] or MYS_RS0108620

7. 4-Guanidinobutanoate amidinohydrolase (4GBTAH)
   4-Guanidinobutanoate + Water ⇌ 4-Aminobutanoate + Urea  (cytosol)
   Genes: MYS_RS0114075 or MYS_RS0102270 or MYS_RS0102325 or MYS_RS0114065 or MYS_RS0114070

8. urease (UREA), EC 3.5.1.5
   Water + 2 proton + Urea → Carbon dioxide + 2 Ammonium  (cytosol)
   Genes: MYS_RS0128170

9. ornithine cyclodeaminase (ORNCD), EC 4.3.1.12
   Ornithine → Ammonium + L-proline  (cytosol)
   Genes: 1129895.3.3082.peg or 1129895.3.3083.peg or 1129895.3.4840.peg or 1129895.3.5623.peg

10. L-ProlineNADP+ 5-oxidoreductase (P5CRyr), EC 1.5.1.2
   Nicotinamide adenine dinucleotide phosphate + L-proline ⇌ 1-Pyrroline-5-carboxylate + 2 proton + Nicotinamide adenine dinucleotide phosphate - reduced  (cytosol)
   Genes: MYS_RS0123640 or MYS_RS0124750 or WP_016742930.1 or WP_016742768.1

11. L-Proline,2-oxoglutarate:oxygen oxidoreductase (4-hydroxylating) (PAOOX), EC 1.14.11.2
   2-Oxoglutarate + O2 + L-proline → trans-4-hydroxy-L-proline + Carbon dioxide + Succinate  (cytosol)
   Genes: MYS_RS0118450

12. trans-4-Hydroxy-L-proline 2-epimerase (4HPROI), EC 5.1.1.8
   trans-4-hydroxy-L-proline ⇌ cis-4-Hydroxy-D-proline  (cytosol)
   Genes: MYS_RS0115740

13. cis-4-Hydroxy-D-proline:oxygen oxidoreductase (deaminating) (4HPROOX), EC 1.4.3.3
   cis-4-Hydroxy-D-proline + O2 → 1-Pyrroline-4-hydroxy-2-carboxylate + Hydrogen peroxide + proton  (cytosol)
   Genes: MYS_RS0115745

14. 1-Pyrroline-4-hydroxy-2-carboxylate aminohydrolase (decyclizing) (1P4H2CBXLAH), EC 3.5.4.22
   1-Pyrroline-4-hydroxy-2-carboxylate + Water + proton ⇌ 2,5-Dioxopentanoate + Ammonium  (cytosol)
   Genes: MYS_RS0115735 or MYS_RS0105450

15. Proline dehydrogenase (trans-4-Hydroxy-L-proline) (PROD3), EC 1.5.99.8
   trans-4-hydroxy-L-proline + Flavin adenine dinucleotide oxidized ⇌ L-1-Pyrroline-3-hydroxy-5-carboxylate + Flavin adenine dinucleotide reduced + proton  (cytosol)
   Genes: MYS_RS0101365 or MYS_RS0115970

16. L-ProlineNAD+ 5-Oxidoreductase (PRO1x), EC 1.5.1.2, 1.5.99.8
   Nicotinamide adenine dinucleotide + L-proline → 1-Pyrroline-5-carboxylate + 2 proton + Nicotinamide adenine dinucleotide - reduced  (cytosol)
   Genes: MYS_RS0124750 or MYS_RS0123640 or WP_016742768.1 or WP_016742930.1

17. Proline Dehydrogenase (PROD2), EC 1.5.-.-, 1.5.99.8
   Flavin adenine dinucleotide oxidized + L-proline → 1-Pyrroline-5-carboxylate + Flavin adenine dinucleotide reduced + proton  (cytosol)
   Genes: MYS_RS0101365 or MYS_RS0115970

18. proline racemase (PROLR), EC 5.1.1.4
   L-proline ⇌ D-proline  (cytosol)
   Genes: WP_016741392.1 or MYS_RS0115740

19. ornithine transaminase (ORNTA), EC 2.6.1.13
   2-Oxoglutarate + Ornithine → L-Glutamate 5-semialdehyde + L-glutamate  (cytosol)
   Genes: MYS_RS0106590

20. Adenosylmethionine Decarboxylase (ADMDC), EC 4.1.1.50
   S-Adenosyl-L-methionine + proton → S-Adenosylmethioninamine + Carbon dioxide  (cytosol)
   Genes: MYS_RS0114230 or MYS_RS0111610

21. allophanate hydrolase (ALPHNH), EC 3.5.1.54
   Allophanate + Water + 3 proton → 2 Carbon dioxide + 2 Ammonium  (cytosol)
   Genes: MYS_RS0110400 and MYS_RS0110395

22. arginine decarboxylase (ARGDC), EC 4.1.1.19
   L-arginine + proton → agmatinium(2+) + Carbon dioxide  (cytosol)
   Genes: MYS_RS0118285 or WP_026134151.1 or WP_016740676.1 or MYS_RS0111570

23. Agmantine deiminase (AGMD), EC 3.5.3.12
   agmatinium(2+) + Water → N-Carbamoylputrescine + Ammonium  (cytosol)
   Genes: WP_016738904.1

24. agmatinase (AGMT), EC 3.5.3.11
   agmatinium(2+) + Water → Putrescine + Urea  (cytosol)
   Genes: MYS_RS0108520 or WP_016740148.1

25. Spermidine:putrescine 4-aminobutyltransferase (PSCNABT)
   Putrescine + Spermidine ⇌ trimethylenediaminium + Homospermidine  (cytosol)
   Genes: (MYS_RS0111655 or WP_016743478.1) or WP_016740828.1

26. Putrescine:putrescine 4-aminobutyltransferase (ammonia-forming) (PTRCABT)
   2 Putrescine ⇌ Homospermidine + Ammonium  (cytosol)
   Genes: WP_016743478.1 or MYS_RS0111655

27. Carbamate kinase (CBMK)
   ATP + Carbon dioxide + Ammonium → ADP + Carbamoyl phosphate + 2 proton  (cytosol)
   Genes: MYS_RS0126390 or WP_016743216.1

28. N-acetylornithine carbamoyltransferase (ACOCT), EC 2.1.3.9
   N(2)-acetyl-L-ornithine + Carbamoyl phosphate → N-Acetyl-L-citrulline + hydrogenphosphate  (cytosol)
   Genes: MYS_RS0125385 or WP_016743041.1

29. Creatinine iminohydrolase (CRTNIH)
   creatinine + Water + proton ⇌ N-Methylhydantoin + Ammonium  (cytosol)
   Genes: MYS_RS0105440 or MYS_RS0126860

30. L-Erythro-4-Hydroxyglutamate:2-Oxoglutarate Aminotransferase (EHGLAT), EC 2.6.1.1
   2-Oxoglutarate + erythro-4-hydroxy-L-glutamate(1-) → 4-hydroxy-2-oxoglutarate(2-) + L-glutamate  (cytosol)
   Genes: MYS_RS0111335 or MYS_RS0125835 or MYS_RS0123095 or MYS_RS0124925 or MYS_RS0128970 or MYS_RS0117330 or MYS_RS0118240 or MYS_RS0124730 or MYS_RS0102335 or MYS_RS0117160 or MYS_RS0128355 or MYS_RS0115965 or MYS_RS0126050 or WP_016743542.1 or MYS_RS0100640

31. gamma-glutamyl-gamma aminobutyric acid dehydrogenase (GGGABADr), EC 1.2.1.-
   gamma-glutamyl-gamma-butyraldehyde + Water + Nicotinamide adenine dinucleotide phosphate ⇌ gamma-glutamyl-gamma aminobutyric acid + 2 proton + Nicotinamide adenine dinucleotide phosphate - reduced  (cytosol)
   Genes: MYS_RS0127320 or WP_016743360.1

32. gamma-glutamyl-gamma-aminobutyric acid hydrolase (GGGABAH), EC 3.5.1.94
   gamma-glutamyl-gamma aminobutyric acid + Water → 4-Aminobutanoate + L-glutamate  (cytosol)
   Genes: WP_016742102.1

33. Gamma-glutamyl-gamma aminobutyric acid dehydrogenase, NAD (GGGABARr), EC 1.2.1.-
   gamma-glutamyl-gamma-butyraldehyde + Water + Nicotinamide adenine dinucleotide ⇌ gamma-glutamyl-gamma aminobutyric acid + 2 proton + Nicotinamide adenine dinucleotide - reduced  (cytosol)
   Genes: MYS_RS0127320 or WP_016743360.1

34. Glutathionylspermidine synthetase (GSPMDS), EC 6.3.1.8
   ATP + Reduced glutathione + Spermidine → ADP + Glutathionylspermidine + proton + hydrogenphosphate  (cytosol)
   Genes: WP_016743017.1

35. S-Adenosyl-L-methionine:[myelin-basic-protein]-arginine N-omega methyltransferase (MBPAOMT)
   S-Adenosyl-L-methionine + [Myeline basic protein] L-arginine ⇌ S-Adenosyl-L-homocysteine + proton + [Myeline basic protein] N(omega)-methyl-L-arginine  (cytosol)
   Genes: WP_016739805.1

36. methylthioadenosine nucleosidase (MTAN), EC 3.2.2.16
   5-Methylthioadenosine + Water → 5-Methylthio-D-ribose + Adenine  (cytosol)
   Genes: (MYS_RS0102525 or MYS_RS0119725) and (MYS_RS0102525 or MYS_RS0119725)

37. 5-methylthioribose kinase (MTRK), EC 2.7.1.100
   5-Methylthio-D-ribose + ATP → 5-Methylthio-5-deoxy-D-ribose 1-phosphate + ADP + proton  (cytosol)
   Genes: MYS_RS0124845 or WP_026134229.1

38. 5-Methylthioribose-1-Phosphate Isomerase (MTRI), EC 5.3.1.23
   5-Methylthio-5-deoxy-D-ribose 1-phosphate ⇌ 5-Methylthio-5-deoxy-D-ribulose 1-phosphate  (cytosol)
   Genes: MYS_RS0124850

39. 5-Methylthio-5-Deoxy-D-Ribulose 1-Phosphate Dehydratase (MDRPD), EC 4.2.1.109
   5-Methylthio-5-deoxy-D-ribulose 1-phosphate → 2,3-diketo-5-methylthio-1-phosphopentane + Water  (cytosol)
   Genes: WP_016742942.1 or MYS_RS0124820

40. Nitric Oxide Synthase (Intermediate Forming) (NOS1), EC 1.14.13.39
   L-arginine + proton + Nicotinamide adenine dinucleotide phosphate - reduced + O2 → Water + Nicotinamide adenine dinucleotide phosphate + N-(omega)-Hydroxyarginine  (cytosol)
   Genes: WP_016739543.1 or MYS_RS0104865

41. N-(omega)-Hydroxyarginine,NADPH:oxygen oxidoreductase (nitric-oxide-forming) (NWHARGOX), EC 1.14.13.165
   Nicotinamide adenine dinucleotide phosphate - reduced + 2 N-(omega)-Hydroxyarginine + 2 O2 → 2 L-citrulline + 2 Water + proton + Nicotinamide adenine dinucleotide phosphate + 2 Nitric oxide  (cytosol)
   Genes: MYS_RS0104865 or WP_016739543.1